Organism: Planoprotostelium fungivorum. Proteins placed by automatic annotation (unreviewed entries).

Other members. Genes: PROFUN_05376 (A0A2P6NR75)

Pathway: purine nucleoside salvage (purine metabolism) in Planoprotostelium fungivorum.
